Lipoprotein biosynthesis (diacylglyceryl transfer) in Bifidobacterium merycicum

Class: Protein modification. Proteins placed by automatic annotation (unreviewed entries).

Member: phosphatidylglycerol--prolipoprotein diacylglyceryl transferase (EC 2.5.1.145). Genes: lgt (BMERY_0726, A0A087BGU7)
  L-cysteinyl-[prolipoprotein] + a 1,2-diacyl-sn-glycero-3-phospho-(1'-sn-glycerol) = an S-1,2-diacyl-sn-glyceryl-L-cysteinyl-[prolipoprotein] + sn-glycerol 1-phosphate + H(+) [RHEA:56712]
